Ubiquinone biosynthesis in Paraburkholderia xenovorans LB400

Class: Cofactor biosynthesis. Proteins placed by automatic annotation (unreviewed entries).

Other members. Genes: Bxe_A0452 (Q13TV8), ubiJ (Bxe_A4048, Q145N8), ubiK (Bxe_A4191, Q146D0)
